DTDP-L-rhamnose biosynthesis in Aromatoleum aromaticum EbN1

Class: Carbohydrate biosynthesis. Proteins placed by automatic annotation (unreviewed entries).

Member: dTDP-4-dehydrorhamnose 3,5-epimerase (EC 5.1.3.13). Genes: rmlC (ebA2275, Q5P5N1)
  dTDP-4-dehydro-6-deoxy-alpha-D-glucose = dTDP-4-dehydro-beta-L-rhamnose [RHEA:16969]
Member: dTDP-4-dehydrorhamnose reductase (EC 1.1.1.133). Genes: rmlD (ebA2273, Q5P5N2)
  dTDP-beta-L-rhamnose + NADP(+) = dTDP-4-dehydro-beta-L-rhamnose + NADPH + H(+) [RHEA:21796]
